Organism: Advenella kashmirensis WT001. Proteins placed by automatic annotation (unreviewed entries).

Sub-pathway: L-homocysteine from S-adenosyl-L-homocysteine
Step 1 of 1: adenosylhomocysteinase (EC 3.13.2.1). Genes: ahcY (TKWG_03365, I3U8C8)
  S-adenosyl-L-homocysteine + H2O = L-homocysteine + adenosine [RHEA:21708]

Pathway: L-homocysteine biosynthesis (amino-acid biosynthesis) in Advenella kashmirensis WT001.
